Terpenoid backbone biosynthesis - Aquisphaera giovannonii
KEGG pathway agv00900
Organism: Aquisphaera giovannonii (Prokaryotes > Bacteria > Planctomycetota > Aquisphaera)
The steps and any description are KEGG's general ones. This genome's genes are matched to them by orthology.
Class: Metabolism > Metabolism of terpenoids and polyketides

C5 isoprenoid biosynthesis, non-mevalonate pathway (module M00096, partly present):
Step 1: D-Glyceraldehyde 3-phosphate + Pyruvate <=> 1-Deoxy-D-xylulose 5-phosphate. Pyruvate + D-Glyceraldehyde 3-phosphate <=> 1-Deoxy-D-xylulose 5-phosphate + CO2 (R05636, EC 2.2.1.7). Catalysed by 1-deoxy-D-xylulose-5-phosphate synthase: dxs (OJF2_62930).
Step 2: 1-Deoxy-D-xylulose 5-phosphate => 2-C-Methyl-D-erythritol 4-phosphate. 2-C-Methyl-D-erythritol 4-phosphate + NADP+ <=> 1-Deoxy-D-xylulose 5-phosphate + NADPH + H+ (R05688, EC 1.1.1.267). Catalysed by 1-deoxy-D-xylulose-5-phosphate reductoisomerase: dxr (OJF2_58980).
Step 3: 2-C-Methyl-D-erythritol 4-phosphate => 4-(Cytidine 5'-diphospho)-2-C-methyl-D-erythritol. 2-C-Methyl-D-erythritol 4-phosphate + CTP <=> 4-(Cytidine 5'-diphospho)-2-C-methyl-D-erythritol + Diphosphate (R05633, EC 2.7.7.60). Catalysed by 2-C-methyl-D-erythritol 4-phosphate cytidylyltransferase: ispD (OJF2_25520).
Step 4: 4-(Cytidine 5'-diphospho)-2-C-methyl-D-erythritol => 2-Phospho-4-(cytidine 5'-diphospho)-2-C-methyl-D-erythritol. 4-(Cytidine 5'-diphospho)-2-C-methyl-D-erythritol + ATP <=> 2-Phospho-4-(cytidine 5'-diphospho)-2-C-methyl-D-erythritol + ADP (R05634, EC 2.7.1.148). Catalysed by 4-diphosphocytidyl-2-C-methyl-D-erythritol kinase: ispE (OJF2_56030).
Step 5: 2-Phospho-4-(cytidine 5'-diphospho)-2-C-methyl-D-erythritol => 2-C-Methyl-D-erythritol 2,4-cyclodiphosphate. 2-Phospho-4-(cytidine 5'-diphospho)-2-C-methyl-D-erythritol <=> 2-C-Methyl-D-erythritol 2,4-cyclodiphosphate + CMP (R05637, EC 4.6.1.12). Catalysed by 2-C-methyl-D-erythritol 2,4-cyclodiphosphate synthase: ispF (OJF2_55320).
Step 6: 2-C-Methyl-D-erythritol 2,4-cyclodiphosphate => 1-Hydroxy-2-methyl-2-butenyl 4-diphosphate. 2-C-Methyl-D-erythritol 2,4-cyclodiphosphate + 2 Reduced ferredoxin <=> 1-Hydroxy-2-methyl-2-butenyl 4-diphosphate + H2O + 2 Oxidized ferredoxin (R08689, EC 1.17.7.1). Catalysed by (E)-4-hydroxy-3-methylbut-2-enyl-diphosphate synthase: ispG (OJF2_15800). Alternatively: 1-Hydroxy-2-methyl-2-butenyl 4-diphosphate + H2O + Oxidized flavodoxin <=> 2-C-Methyl-D-erythritol 2,4-cyclodiphosphate + Reduced flavodoxin (R10859, EC 1.17.7.3). Catalysed by (E)-4-hydroxy-3-methylbut-2-enyl-diphosphate synthase: ispG.
Step 7: 1-Hydroxy-2-methyl-2-butenyl 4-diphosphate => Isopentenyl diphosphate. 1-Hydroxy-2-methyl-2-butenyl 4-diphosphate + 2 Reduced ferredoxin + 2 H+ <=> Isopentenyl diphosphate + 2 Oxidized ferredoxin + H2O (R05884, EC 1.17.7.4). Catalysed by 4-hydroxy-3-methylbut-2-en-1-yl diphosphate reductase: ispH_1 (OJF2_29090).
Step 8: Isopentenyl diphosphate <=> Dimethylallyl diphosphate. Reaction R01123. No gene is listed for this step.

C10-C20 isoprenoid biosynthesis, bacteria (module M00364, partly present):
Step 1: Dimethylallyl diphosphate + Isopentenyl diphosphate => Geranyl diphosphate. Dimethylallyl diphosphate + Isopentenyl diphosphate <=> Diphosphate + Geranyl diphosphate (R01658, EC 2.5.1.1). Catalysed by geranylgeranyl diphosphate synthase, type II: OJF2_62940.
Step 2: Geranyl diphosphate + Isopentenyl diphosphate => trans,trans-Farnesyl diphosphate. Geranyl diphosphate + Isopentenyl diphosphate <=> Diphosphate + trans,trans-Farnesyl diphosphate (R02003, EC 2.5.1.10). Catalysed by geranylgeranyl diphosphate synthase, type II: OJF2_62940.
Step 3: trans,trans-Farnesyl diphosphate + Isopentenyl diphosphate => Geranylgeranyl diphosphate. trans,trans-Farnesyl diphosphate + Isopentenyl diphosphate <=> Diphosphate + Geranylgeranyl diphosphate (R02061, EC 2.5.1.29). Catalysed by geranylgeranyl diphosphate synthase, type II: OJF2_62940.

Further reactions:
- Acetyl-CoA <=> Acetoacetyl-CoA. 2 Acetyl-CoA <=> CoA + Acetoacetyl-CoA (R00238, EC 2.3.1.9). Catalysed by acetyl-CoA C-acetyltransferase: thlA (OJF2_37010).
- trans-Anhydromevalonate 5-phosphate => Isopentenyl phosphate. trans-Anhydromevalonate 5-phosphate <=> Isopentenyl phosphate + CO2 (R12895, EC 4.1.1.126). Catalysed by flavin prenyltransferase: ubiX (OJF2_55100).
- 1-Hydroxy-2-methyl-2-butenyl 4-diphosphate => Dimethylallyl diphosphate. Dimethylallyl diphosphate + 2 Oxidized ferredoxin + H2O <=> 1-Hydroxy-2-methyl-2-butenyl 4-diphosphate + 2 Reduced ferredoxin + 2 H+ (R08210, EC 1.17.7.4). Catalysed by 4-hydroxy-3-methylbut-2-en-1-yl diphosphate reductase: ispH_1.
- trans,trans-Farnesyl diphosphate => di-trans,poly-cis-Undecaprenyl diphosphate. trans,trans-Farnesyl diphosphate + 8 Isopentenyl diphosphate <=> di-trans,poly-cis-Undecaprenyl diphosphate + 8 Diphosphate (R06447, EC 2.5.1.31). Catalysed by undecaprenyl diphosphate synthase: OJF2_19640.
- trans,trans-Farnesyl diphosphate => all-trans-Octaprenyl diphosphate. trans,trans-Farnesyl diphosphate + 5 Isopentenyl diphosphate <=> all-trans-Octaprenyl diphosphate + 5 Diphosphate (R09248, EC 2.5.1.90). Catalysed by octaprenyl-diphosphate synthase: ispB (OJF2_36070).
- S-Farnesyl protein => Protein C-terminal S-farnesyl-L-cysteine. S-Farnesyl protein + H2O <=> Protein C-terminal S-farnesyl-L-cysteine + Peptide (R09845, EC 3.4.24.84). Catalysed by STE24 endopeptidase: htpX_4 (OJF2_67840).
